Isoprenoid biosynthesis in Pyrobaculum aerophilum IM2

Genome GCF_000007225.1 (Crenarchaeota); 6 of 18 orthologous groups present.

- GldA, Glycerol dehydrogenase (COG0371; EC 1.1.1.6): PAE_RS05505 (WP_011008128.1, 342 aa)
- PksG, 3-hydroxy-3-methylglutaryl CoA synthase (COG3425; EC 2.3.3.10): PAE_RS07220 (WP_011008480.1, 350 aa)
- HMG1, Hydroxymethylglutaryl-CoA reductase (COG1257; EC 1.1.1.34): PAE_RS07205 (WP_011008477.1, 398 aa)
- ERG12, Mevalonate kinase (COG1577; EC 2.7.1.36): PAE_RS10555 (WP_011009145.1, 314 aa)
- LldD, Isopentenyl-diphosphate delta-isomerase (COG1304; EC 5.3.3.2): PAE_RS02545 (WP_011007509.1, 352 aa)
- IspA, Geranylgeranyl pyrophosphate synthase (COG0142; EC 2.5.1.10): PAE_RS03335 (WP_011007670.1, 334 aa), PAE_RS11240 (WP_011009284.1, 263 aa)
Not found in this genome: GlpA (COG0578), GpsA (COG0240), DAK1 (COG2376), ERG8 (COG3890), MVD1 (COG3407), Idi (COG1443), Dxr (COG0743), IspD (COG1211), IspE (COG1947), IspF (COG0245), IspG (COG0821), IspH (COG0761)
